Peptidoglycan recycling in Psychrobacter urativorans

Class: Cell wall biogenesis. Proteins placed by automatic annotation (unreviewed entries).

Member: anhydro-N-acetylmuramic acid kinase (EC 2.7.1.170). Genes: anmK (AOC03_05390, A0A0M4TEP2)
  1,6-anhydro-N-acetyl-beta-muramate + ATP + H2O = N-acetyl-D-muramate 6-phosphate + ADP + H(+) [RHEA:24952]
Member: UDP-N-acetylmuramate L-alanyl-gamma-D-glutamyl-meso-2,6-diaminoheptanedioate ligase (EC 6.3.2.45). Genes: mpl (AOC03_06610, A0A0M4TCR3)
  UDP-N-acetyl-alpha-D-muramate + L-alanyl-gamma-D-glutamyl-meso-2,6-diaminopimelate + ATP = UDP-N-acetyl-alpha-D-muramoyl-L-alanyl-gamma-D-glutamyl-meso-2,6-diaminopimelate + ADP + phosphate + H(+) [RHEA:29563]
Other members. Genes: nagZ (AOC03_08005, A0A0M4T2U2)
